Organism: Sesamum indicum
Source: PlantRegMap
Method: promoter motif matches that lie in conserved elements or pass the FunTFBS conservation filter

Targets with a functional binding site (FunTFBS) (29):
LOC105160592, LOC105167506, LOC105160324, LOC105157342, LOC105177198, LOC105178047, LOC105166756, LOC105168807, LOC105175458, LOC105161131, LOC105160721, LOC105163519, LOC105172392, LOC105157816, LOC105177054, LOC105174773, LOC105179511, LOC105176009, LOC105177794, LOC105157156, LOC105165423, LOC105171280, LOC105160404, TRNAN-GUU, LOC105166768,
LOC105156718, LOC105173989, LOC105175859, LOC105178896

Targets with a motif in a conserved element (79):
LOC105155558, LOC105156392, LOC105156596, LOC105156831, LOC105157317, LOC105157355, LOC105157356, LOC105157418, LOC105157776, LOC105157846, LOC105157855, LOC105158517, LOC105159765, LOC105159884, LOC105159938, LOC105159953, LOC105159975, LOC105160000, LOC105160806, LOC105160847, LOC105161068, LOC105161312, LOC105161544, LOC105161709, LOC105162125,
LOC105162358, LOC105162472, LOC105163317, LOC105163368, LOC105163404, LOC105164104, LOC105166090, LOC105166631, LOC105166632, LOC105167130, LOC105167193, LOC105167728, LOC105167746, LOC105168129, LOC105168330, LOC105168381, LOC105168884, LOC105169291, LOC105169312, LOC105169329, LOC105169401, LOC105169490, LOC105170120, LOC105170179, LOC105171296,
LOC105171436, LOC105171450, LOC105171495, LOC105172611, LOC105172645, LOC105172687, LOC105172718, LOC105172778, LOC105172827, LOC105172943, LOC105173475, LOC105174372, LOC105174738, LOC105174961, LOC105175102, LOC105175543, LOC105176203, LOC105176481, LOC105176588, LOC105176953, LOC105177738, LOC105178085, LOC105178427, LOC105178750, LOC105178756,
LOC105178790, LOC105178905, LOC105180370, TRNAF-GAA

Regulon: LOC105166092 targets
Product: bZIP transcription factor 44
